AMP biosynthesis via de novo pathway in Sporofaciens musculi

Class: Purine metabolism. Proteins placed by automatic annotation (unreviewed entries).

Sub-pathway: AMP from IMP
Step 1 of 2: adenylosuccinate synthase (EC 6.3.4.4). Genes: purA (GN277_08630, A0A7X3MFJ0)
  IMP + L-aspartate + GTP = N(6)-(1,2-dicarboxyethyl)-AMP + GDP + phosphate + 2 H(+) [RHEA:15753]
Step 2 of 2: adenylosuccinate lyase (EC 4.3.2.2). Genes: GN277_08955 (A0A7X3SIQ1)
  (2S)-2-[5-amino-1-(5-phospho-beta-D-ribosyl)imidazole-4-carboxamido]succinate = 5-amino-1-(5-phospho-beta-D-ribosyl)imidazole-4-carboxamide + fumarate [RHEA:23920]
  N(6)-(1,2-dicarboxyethyl)-AMP = fumarate + AMP [RHEA:16853]
